# Base excision repair - Nymphaea colorata (blue-petal water lily)
KEGG pathway ncol03410
Organism: Nymphaea colorata (blue-petal water lily) (Eukaryotes > Plants > Basal angiosperms > Water-lily family)
Derived from the reference map by orthology, which does not show that the pathway is active here.
Class: Genetic Information Processing > Replication and repair

[Genes]
  116257636: N-glycosylase/DNA lyase OGG1 [K03660; EC 3.2.2.-, 4.2.99.18]
  116259673: putative DNA glycosylase At3g47830 isoform X1 [K10773; EC 3.2.2.-, 4.2.99.18]
  116249552: endonuclease III homolog 1, chloroplastic isoform X1 [K10773; EC 3.2.2.-, 4.2.99.18]
  116261509: uracil-DNA glycosylase, mitochondrial-like isoform X1 [K03648; EC 3.2.2.27]
  116244855: LOW QUALITY PROTEIN: uncharacterized protein LOC116244855 [K03648; EC 3.2.2.27]
  116267092: adenine DNA glycosylase [K03575; EC 3.2.2.31]
  116259332: DNA-3-methyladenine glycosylase isoform X1 [K03652; EC 3.2.2.21]
  116265991: methyl-CpG-binding domain protein 4-like protein [K10801; EC 3.2.2.-]
  116245523: polynucleotide 3'-phosphatase ZDP isoform X1 [K08073; EC 3.1.3.32, 2.7.1.78]
  116264427: tyrosyl-DNA phosphodiesterase 1 [K10862; EC 3.1.4.-]
  116258333: DNA polymerase lambda isoform X1 [K03512; EC 2.7.7.7, 4.2.99.-]
  116266021: poly [ADP-ribose] polymerase 1 isoform X1 [K24070; EC 2.4.2.30]
  116261700: poly [ADP-ribose] polymerase 2 [K10798; EC 2.4.2.-]
  116262119: poly [ADP-ribose] polymerase 2-like [K10798; EC 2.4.2.-]
  116264290: protein ADP-ribosyltransferase PARP3 [K10798; EC 2.4.2.-]
  116260506: poly(ADP-ribose) glycohydrolase 1-like isoform X1 [K07759; EC 3.2.1.143]
  116254085: transcription factor bHLH140 isoform X1 [K10863; EC 3.6.1.70, 3.6.1.71, 3.6.1.72]
  116256526: DNA-repair protein XRCC1 isoform X2 [K10803]
  116245945: DNA polymerase delta catalytic subunit isoform X1 [K02327; EC 2.7.7.7]
  116260538: DNA polymerase delta small subunit [K02328]
  116266637: uncharacterized protein LOC116266637 [K03504]
  116253338: uncharacterized protein LOC116253338 [K03505]
  116266165: DNA polymerase epsilon catalytic subunit A isoform X1 [K02324; EC 2.7.7.7]
  116259229: DNA polymerase epsilon subunit B [K02325; EC 2.7.7.7]
  116266557: DNA polymerase II subunit B4 [K02326; EC 2.7.7.7]
  116254714: proliferating cell nuclear antigen [K04802]
  116263011: replication factor C subunit 1 isoform X1 [K10754]
  116245277: LOW QUALITY PROTEIN: uncharacterized protein LOC116245277 [K10755]
  116249410: replication factor C subunit 2 isoform X1 [K10755]
  116260308: replication factor C subunit 2 [K10755]
  116266825: replication factor C subunit 3 [K10756]
  116246730: replication factor C subunit 3 isoform X1 [K10756]
  116262071: flap endonuclease 1-like isoform X1 [K04799; EC 3.1.-.-]
  116253839: flap endonuclease 1-A-like isoform X1 [K04799; EC 3.1.-.-]
  116266281: DNA ligase 1 [K10747; EC 6.5.1.1, 6.5.1.6, 6.5.1.7]
  116250517: formamidopyrimidine-DNA glycosylase isoform X1 [K10563; EC 3.2.2.23, 4.2.99.18]
  116264582: DNA-3-methyladenine glycosylase 1-like [K01247; EC 3.2.2.21]
  116247287: DNA-3-methyladenine glycosylase 1-like isoform X1 [K01247; EC 3.2.2.21]
  116250585: uncharacterized protein LOC116250585 [K01246; EC 3.2.2.20]
  116251232: uncharacterized protein LOC116251232 [K01246; EC 3.2.2.20]
  116253451: uncharacterized protein LOC116253451 [K01246; EC 3.2.2.20]
  116264992: uncharacterized protein LOC116264992 [K01246; EC 3.2.2.20]
  116245868: uncharacterized protein LOC116245868 [K01246; EC 3.2.2.20]
  116259919: uncharacterized protein LOC116259919 [K01246; EC 3.2.2.20]
  116250426: DNA-(apurinic or apyrimidinic site) endonuclease, chloroplastic [K01142; EC 3.1.11.2]
  116246193: DNA polymerase I B, chloroplastic/mitochondrial-like [K02335; EC 2.7.7.7]
